Solute transport > channels > AMT family
Actinidia chinensis, MapMan bin assignment (PLAZA 5.0)

Identifier: 24.3.4
Parent bin: Solute transport > channels
Child terms with annotated genes: Solute transport > channels > AMT family > ammonium transporter (AMT1) (2); Solute transport > channels > AMT family > ammonium transporter (AMT2/3) (6)

Solute transport > channels > AMT family > ammonium transporter (AMT1) (2):
Actinidia25160 Actinidia34762

Solute transport > channels > AMT family > ammonium transporter (AMT2/3) (6):
- Actinidia20751
- Actinidia17399
- Actinidia32529
- Actinidia14618
- Actinidia16525
- Actinidia24928
